Organism: Neisseria chenwenguii. Proteins placed by automatic annotation (unreviewed entries).

Member: preQ1 synthase (EC 1.7.1.13). Genes: queF (BG910_07560, A0A220S2L0)
  7-aminomethyl-7-carbaguanine + 2 NADP(+) = 7-cyano-7-carbaguanine + 2 NADPH + 3 H(+) [RHEA:13409]
Member: tRNA-guanosine(34) preQ1 transglycosylase (EC 2.4.2.29). Genes: tgt (BG910_08180, A0A220S2L2)
  7-aminomethyl-7-carbaguanine + guanosine(34) in tRNA = 7-aminomethyl-7-carbaguanosine(34) in tRNA + guanine [RHEA:24104]
Member: S-adenosylmethionine:tRNA ribosyltransferase-isomerase (EC 2.4.99.17). Genes: queA (BG910_03245, A0A220S4R0)
  7-aminomethyl-7-carbaguanosine(34) in tRNA + S-adenosyl-L-methionine = epoxyqueuosine(34) in tRNA + adenine + L-methionine + 2 H(+) [RHEA:32155]
Member: epoxyqueuosine reductase (EC 1.17.99.6). Genes: queH (BG910_10850, A0A220S487)
  epoxyqueuosine(34) in tRNA + AH2 = queuosine(34) in tRNA + A + H2O [RHEA:32159]

Pathway: tRNA-queuosine biosynthesis (trna modification) in Neisseria chenwenguii.
